Pathway: Endocytosis - Podospora bellae-mahoneyi
KEGG pathway pbel04144
Organism: Podospora bellae-mahoneyi (Eukaryotes > Fungi > Ascomycetes > Sordariomycetes)
The steps and any description are KEGG's general ones. This genome's genes are matched to them by orthology.
Only part of this genome's gene assignments is listed here.
Class: Cellular Processes > Transport and catabolism

[Interactions and regulation (reference wiring, genes placed by orthology)]
VPS45 binds PEP7.
QC761_124090 [CHMP7] binds SNF7.
SNF7 binds RIM20.
DID2 binds VPS4 and DID4.
VPS27 binds HSE1.

[Genes]
MSS4 (QC761_509630): Phosphatidylinositol-4-phosphate 5-kinase [K00889; EC 2.7.1.68]
QC761_122750: uncharacterized protein [K01115; EC 3.1.4.4]
QC761_301360: hypothetical protein [K01115; EC 3.1.4.4]
SPO14 (QC761_402860): Phospholipase D1 [K01115; EC 3.1.4.4]
SSB1 (QC761_0002400): Heat shock protein ssb1 [K03283]
SSA2 (QC761_604100): Hsp70 chaperone [K03283]
cdc42 (QC761_709860): GTPase Cdc42 [K04393]
RHO1 (QC761_307060): Ras homolog gene family, member A [K04513]
CHC1 (QC761_108320): clathrin heavy chain [K04646]
HSE1 (QC761_001480): signal transducing adaptor molecule [K04705]
ARC15 (QC761_604010): actin related protein 2/3 complex, subunit 5 [K05754]
ARC19 (QC761_120940): actin related protein 2/3 complex, subunit 4 [K05755]
ARC18 (QC761_502810): actin related protein 2/3 complex, subunit 3 [K05756]
arc1 (QC761_107210): actin related protein 2/3 complex, subunit 1A/1B [K05757]
ARC35 (QC761_117600): actin related protein 2/3 complex, subunit 2 [K05758]
YPT52 (QC761_101540): Ras-related protein Rab-5B [K07888]
GTP14 (QC761_203480): Ras-related protein Rab-7A [K07897; EC 3.6.5.2]
SEC4 (QC761_606040): GTP-binding protein [K07901]
ARF1 (QC761_104530): ADP-ribosylation factor 1/2 [K07937]
ARF51F (QC761_213970): ADP-ribosylation factor 6 [K07941]
CAP1 (QC761_408830): F-actin-capping protein subunit alpha [K10364]
CAP2 (QC761_106870): F-actin-capping protein subunit beta [K10365]
RSP5 (QC761_402590): NEDD4 E3 ubiquitin-protein ligase [K10591; EC 2.3.2.26]
APM4 (QC761_001300): AP-2 complex subunit mu-1 [K11826]
BRO1_2 (QC761_601490): AP-2 complex subunit sigma-1 [K11827]
DOA4 (QC761_406550): ubiquitin-specific protease doa4 [K11839; EC 3.4.19.12]
QC761_512990: hypothetical protein [K11866; EC 3.4.19.12]
VPS27 (QC761_406560): hepatocyte growth factor-regulated tyrosine kinase substrate [K12182]
STP22 (QC761_401350): ESCRT-I complex subunit TSG101 [K12183]
VPS28 (QC761_103230): ESCRT-I complex subunit VPS28 [K12184]
dot2 (QC761_711390): ESCRT-II complex subunit VPS22 [K12188]
QC761_408930: hypothetical protein [K12189]
VPS36 (QC761_600590): ESCRT-II complex subunit VPS36 [K12190]
DID4 (QC761_706390): charged multivesicular body protein 2A [K12191]
VPS24 (QC761_308700): charged multivesicular body protein 3 [K12193]
SNF7 (QC761_202440): charged multivesicular body protein 4A/B [K12194]
VPS20 (QC761_308900): charged multivesicular body protein 6 [K12195]
VPS4 (QC761_512960): vacuolar protein-sorting-associated protein 4 [K12196]
DID2 (QC761_122000): charged multivesicular body protein 1 [K12197]
RIM20 (QC761_500130): programmed cell death 6-interacting protein [K12200]
ENT3 (QC761_104930): Epsin-3, clathrin recruitment and traffic between the Golgi and endosome [K12471]
QC761_409040: hypothetical protein [K12471]
VPS45 (QC761_0103920): vacuolar protein sorting-associated protein 45 [K12479]
PEP7 (QC761_300340): rabenosyn-5 [K12481]
AGE2 (QC761_407050): stromal membrane-associated protein [K12486]
AGE1 (QC761_107850): Arf-GAP with SH3 domain, ANK repeat and PH domain-containing protein [K12488]
GCS1 (QC761_601660): ADP-ribosylation factor GTPase-activating protein 1 [K12492]
GLO3 (QC761_122880): ADP-ribosylation factor GTPase-activating protein 2/3 [K12493]
hob1 (QC761_200420): amphiphysin [K12562]
QC761_124090: uncharacterized protein [K15053]
ARP2_1 (QC761_213930): actin-related protein 2 [K17260]
vps5 (QC761_203800): sorting nexin-1/2 [K17917]
PRP21_1 (QC761_120970): sorting nexin-3/12 [K17918]
SNX4 (QC761_101920): sorting nexin-4 [K17919]
SEC7 (QC761_302320): brefeldin A-inhibited guanine nucleotide-exchange protein [K18442]
GEA2 (QC761_602070): Golgi-specific brefeldin A-resistance guanine nucleotide exchange factor 1 [K18443]
vps26 (QC761_113550): vacuolar protein sorting-associated protein 26A/B [K18466]
vps29 (QC761_308210): vacuolar protein sorting-associated protein 29 [K18467]
vps35 (QC761_607530): vacuolar protein sorting-associated protein 35 [K18468]
ARP3 (QC761_307470): actin-related protein 3 [K18584]
IST1 (QC761_601470): vacuolar protein sorting-associated protein IST1 [K19476]
